AMP biosynthesis via salvage pathway in Methylobacterium oryzihabitans

Class: Purine metabolism. Proteins placed by automatic annotation (unreviewed entries).

Sub-pathway: AMP from ADP
Step 1 of 1: adenylate kinase (EC 2.7.4.3). Genes: adk (EOE48_05550, A0A3S2WDY0)
  AMP + ATP = 2 ADP [RHEA:12973]

Sub-pathway: AMP from adenine
Step 1 of 1: adenine phosphoribosyltransferase (EC 2.4.2.7). Genes: apt (EOE48_15635, A0A437P3Q6)
  AMP + diphosphate = 5-phospho-alpha-D-ribose 1-diphosphate + adenine [RHEA:16609]
